Folate biosynthesis in Imtechella halotolerans K1
Subsystem of EMBL GEMs Imtechella halotolerans K1, a genome-scale metabolic model of Imtechella halotolerans K1. It holds 3 reactions and 1 gene.
The model file names no subsystems; reactions are grouped by the subsystem or pathway that their identifiers have in BiGG, VMH, KEGG or MetaCyc, so a group may be only a fragment of its pathway.

1. Dihydroneopterin aldolase
   Dihydroneopterin -> Glycolaldehyde + 2 Amino 4 hydroxy 6 hydroxymethyl 7 8 dihydropteridine  (cytosol)
   Genes: WP_008236425.1

2. Dihydropteroate synthase
   4-Aminobenzoate + 2 Amino 4 hydroxy 6 hydroxymethyl 7 8 dihydropteridine -> Dihydropteroate + H2O  (cytosol)

3. PABB, EC 2.6.1.85
   Chorismate + Ammonium -> 4-amino-4-deoxychorismate + H2O  (cytosol)